# Pentose and glucuronate interconversions - Dyadobacter chenhuakuii
KEGG pathway dyc00040
Organism: Dyadobacter chenhuakuii (Prokaryotes > Bacteria > Bacteroidota > Dyadobacter)
The steps and any description are KEGG's general ones. This genome's genes are matched to them by orthology.
Class: Metabolism > Carbohydrate metabolism

## Galacturonate degradation, bacteria, galacturonate => pyruvate + glyceraldehyde-3P (module M00631, complete in this genome)
1. D-Galacturonate <=> D-Tagaturonate (R01983, EC 5.3.1.12). Catalysed by glucuronate isomerase: uxaC (NFI80_16840).
2. D-Tagaturonate => D-Altronate. D-Altronate + NAD+ <=> D-Tagaturonate + NADH + H+ (R02555, EC 1.1.1.58). Catalysed by tagaturonate reductase: NFI80_16820, NFI80_23240.
3. D-Altronate => 2-Dehydro-3-deoxy-D-gluconate. D-Altronate <=> 2-Dehydro-3-deoxy-D-gluconate + H2O (R01540, EC 4.2.1.7). Catalysed by altronate hydrolase: NFI80_24820.
4. 2-Dehydro-3-deoxy-D-gluconate <=> 2-Dehydro-3-deoxy-6-phospho-D-gluconate. ATP + 2-Dehydro-3-deoxy-D-gluconate <=> ADP + 2-Dehydro-3-deoxy-6-phospho-D-gluconate (R01541, EC 2.7.1.45). Catalysed by 2-dehydro-3-deoxygluconokinase: NFI80_16835.
5. 2-Dehydro-3-deoxy-6-phospho-D-gluconate <=> Pyruvate + D-Glyceraldehyde 3-phosphate. 2-Dehydro-3-deoxy-6-phospho-D-gluconate <=> D-Glyceraldehyde 3-phosphate + Pyruvate (R05605, EC 4.1.2.14). Catalysed by 2-dehydro-3-deoxyphosphogluconate aldolase / (4S)-4-hydroxy-2-oxoglutarate aldolase: NFI80_02120, NFI80_16830.

## Further reactions
UDP-glucose <=> UDP-glucuronate. UDP-glucose + H2O + 2 NAD+ <=> UDP-glucuronate + 2 NADH + 2 H+ (R00286, EC 1.1.1.22). Catalysed by UDPglucose 6-dehydrogenase: NFI80_22475.
beta-D-Glucuronoside => D-Glucuronate. H2O + beta-D-Glucuronoside <=> D-Glucuronate + Alcohol (R01478, EC 3.2.1.31). Catalysed by beta-glucuronidase: NFI80_24410.
D-Xylulose <=> D-Xylulose 5-phosphate. ATP + D-Xylulose <=> ADP + D-Xylulose 5-phosphate (R01639, EC 2.7.1.17). Catalysed by xylulokinase: NFI80_16905.
D-Glucose 1-phosphate => UDP-glucose. UTP + D-Glucose 1-phosphate <=> Diphosphate + UDP-glucose (R00289, EC 2.7.7.9). Catalysed by UTP--glucose-1-phosphate uridylyltransferase: galU (NFI80_14050).
D-Glucuronate <=> D-Fructuronate (R01482, EC 5.3.1.12). Catalysed by glucuronate isomerase: uxaC.
D-Mannonate <=> 2-Dehydro-3-deoxy-D-gluconate. D-Mannonate <=> 2-Dehydro-3-deoxy-D-gluconate + H2O (R05606, EC 4.2.1.8). Catalysed by mannonate dehydratase: uxuA (NFI80_15590), uxuA (NFI80_16845).
L-Xylulose <=> L-Lyxose (R01906, EC 5.3.1.-). Catalysed by L-rhamnose isomerase / sugar isomerase: NFI80_14100.
2-Dehydro-3-deoxy-D-xylonate => 2,5-Dioxopentanoate. 2-Dehydro-3-deoxy-D-xylonate <=> 2,5-Dioxopentanoate + H2O (R09186, EC 4.2.1.141). Catalysed by 2-dehydro-3-deoxy-D-arabinonate dehydratase: NFI80_18160.
2,5-Dioxopentanoate => 2-Oxoglutarate. 2,5-Dioxopentanoate + NADP+ + H2O <=> 2-Oxoglutarate + NADPH + H+ (R00264, EC 1.2.1.26). Catalysed by 2,5-dioxopentanoate dehydrogenase: NFI80_02920, NFI80_15750.
D-Xylose <=> D-Xylulose (R01432, EC 5.3.1.5). Catalysed by xylose isomerase: xylA (NFI80_13600).
Xylitol => D-Xylose. Xylitol + Oxygen <=> D-Xylose + Hydrogen peroxide (R07152, EC 1.1.3.41). Catalysed by alditol oxidase: NFI80_20955.
5-Dehydro-4-deoxy-D-glucuronate <=> (4S)-4,6-Dihydroxy-2,5-dioxohexanoate (R04383, EC 5.3.1.17). Catalysed by 4-deoxy-L-threo-5-hexosulose-uronate ketol-isomerase: kduI (NFI80_23255).
4-Deoxy-L-threo-hex-4-enopyranuronate <=> 5-Dehydro-4-deoxy-D-glucuronate (R13196, EC 4.2.99.25). Catalysed by unsaturated pyranuronate lyase: NFI80_23250.
2-Dehydro-3-deoxy-D-gluconate <=> (4S)-4,6-Dihydroxy-2,5-dioxohexanoate. 2-Dehydro-3-deoxy-D-gluconate + NAD+ <=> (4S)-4,6-Dihydroxy-2,5-dioxohexanoate + NADH + H+ (R01542, EC 1.1.1.127). Catalysed by 2-dehydro-3-deoxy-D-gluconate 5-dehydrogenase: kduD (NFI80_23260).
D-Ribulose 5-phosphate <=> D-Xylulose 5-phosphate (R01529, EC 5.1.3.1). Catalysed by ribulose-phosphate 3-epimerase: rpe (NFI80_11745).
D-Ribulose <=> D-Ribulose 5-phosphate. ATP + D-Ribulose <=> ADP + D-Ribulose 5-phosphate (R01526, EC 2.7.1.16). Catalysed by L-ribulokinase: NFI80_03400.
L-Arabinose <=> L-Ribulose (R01761, EC 5.3.1.4). Catalysed by L-arabinose isomerase: araA (NFI80_03405).
L-Ribulose <=> L-Ribulose 5-phosphate. ATP + L-Ribulose <=> ADP + L-Ribulose 5-phosphate (R02439, EC 2.7.1.16). Catalysed by L-ribulokinase: NFI80_03400.
L-Ribulose 5-phosphate <=> D-Xylulose 5-phosphate (R05850, EC 5.1.3.4). Catalysed by L-ribulose-5-phosphate 4-epimerase: NFI80_03410.

## Modules complete in this genome
Galacturonate degradation, bacteria, galacturonate => pyruvate + glyceraldehyde-3P (M00631)
